Organism: Tarenaya hassleriana
Source: MapMan bin assignment (PLAZA 5.0)

Genes assigned to this bin (1):
- THA.LOC104822594

MapMan bin: Amino acid metabolism > degradation > cysteine > sulfur dioxygenase
Identifier: 4.2.6.2
Parent bin: Amino acid metabolism > degradation > cysteine
